MapMan bin: DNA damage response > DNA-protein crosslink (DPC) repair > protein component peptidase (WSS1a)
Species: Citrus clementina
Database: MapMan bin assignment (PLAZA 5.0)
Identifier: 14.10.2
Parent bin: DNA damage response > DNA-protein crosslink (DPC) repair

Genes assigned to this bin (2):
- LOC18037024 (DNA-dependent metalloprotease WSS1)
- LOC18055125 (uncharacterized LOC18055125)
